A KEGG organism pathway
Organism: Miniopterus natalensis (Natal long-fingered bat) (Eukaryotes > Animals > Mammals > Chiroptera)
The steps and any description are KEGG's general ones. This genome's genes are matched to them by orthology.

Interactions and regulation (reference wiring, genes placed by orthology):
IL6 activates IL6R.
IL6R indirectly activates STAT3.
STAT3 induces expression of HIF1A.
IFNG activates IFNGR1/IFNGR2.
IFNGR1/IFNGR2 indirectly activates RELA/NFKB1.
RELA/NFKB1 induces expression of HIF1A.
EGF/IGF1 activates INSR group (INSR, EGFR, IGF1R, ERBB2).
INSR group indirectly activates MAP2K1/MAP2K2 and PIK3CB group (PIK3CB, PIK3CD, PIK3CA, PIK3R3, PIK3R1, PIK3R2).
MAP2K1/MAP2K2 activates MAPK1/MAPK3.
MAPK1/MAPK3 activates MKNK1/MKNK2.
MAPK1/MAPK3 inhibits EIF4EBP1.
MKNK1/MKNK2 activates EIF4E1B/EIF4E2/EIF4E.
EIF4EBP1 inhibits EIF4E1B/EIF4E2/EIF4E.
PIK3CB group activates AKT3/AKT2/AKT1.
AKT3/AKT2/AKT1 indirectly activates MTOR.
MTOR activates RPS6KB1/RPS6KB2.
MTOR inhibits EIF4EBP1.
RPS6KB1/RPS6KB2 activates RPS6.
Lipopolysaccharide activates TLR4.
TLR4 indirectly activates RELA/NFKB1.
The complex of VHL + RBX1 + ELOB + ELOC inhibits HIF1A by ubiquitination.
Nitric oxide inhibits EGLN1/EGLN2/EGLN3.
EGLN1/EGLN2/EGLN3 activates HIF1A.
Oxygen activates EGLN1/EGLN2/EGLN3.
Fe2+ activates EGLN1/EGLN2/EGLN3.
The complex of ARNT + EP300/CREBBP + HIF1A induces expression of TIMP1, LTBR, EPO, 107546066 [TF]/107546068 [TF], TFRC, VEGFA, FLT1, EGF, SERPINE1, ANGPT1/ANGPT2/ANGPT4, TEK, EDN1, NOS2, NOS3, HMOX1, NPPA, SLC2A1, PDK1, HK3 group (HK3, HK1, HKDC1, HK2), PFKM/PFKL/PFKP, GAPDH group (GAPDH, 107524066 [GAPDH], 107525423 [GAPDH], 107525765 [GAPDH], 107532898 [GAPDH], 107538911 [GAPDH], 107540538 [GAPDH]), ALDOC/ALDOA/ALDOB, PGK1/PGK2, PFKFB3, LDHB group (LDHB, LDHAL6B, LDHA, 107542200 [LDH]), BCL2, CDKN1A/CDKN1B and ENO3/ENO1/ENO2.
Ascorbate activates EGLN1/EGLN2/EGLN3.
2-Oxoglutarate activates EGLN1/EGLN2/EGLN3.
CYBB activates Superoxide.
Superoxide activates PLCG1/PLCG2.
PLCG1/PLCG2 activates Diacylglycerol and D-myo-Inositol 1,4,5-trisphosphate.
Diacylglycerol activates PRKCA/PRKCB/PRKCG.
PRKCA/PRKCB/PRKCG activates MTOR.
PRKCA/PRKCB/PRKCG inhibits EGLN1/EGLN2/EGLN3.
Calcium cation activates CAMK2D group (CAMK2D, CAMK2A, CAMK2B, CAMK2G).
CAMK2D group activates EP300/CREBBP.
PDK1 inhibits PDHA1/PDHA2/PDHB by phosphorylation.

Genes:
LDHB (107525271): L-lactate dehydrogenase B chain [K00016; EC 1.1.1.27]
LDHAL6B (107527828): L-lactate dehydrogenase A-like 6B [K00016; EC 1.1.1.27]
107542200: L-lactate dehydrogenase C chain [K00016; EC 1.1.1.27]
LDHA (107542201): L-lactate dehydrogenase A chain isoform X1 [K00016; EC 1.1.1.27]
107524066: LOW QUALITY PROTEIN: glyceraldehyde-3-phosphate dehydrogenase-like [K00134; EC 1.2.1.12]
107525423: glyceraldehyde-3-phosphate dehydrogenase-like [K00134; EC 1.2.1.12]
107525765: glyceraldehyde-3-phosphate dehydrogenase-like [K00134; EC 1.2.1.12]
107532898: LOW QUALITY PROTEIN: glyceraldehyde-3-phosphate dehydrogenase-like [K00134; EC 1.2.1.12]
107538911: LOW QUALITY PROTEIN: glyceraldehyde-3-phosphate dehydrogenase-like [K00134; EC 1.2.1.12]
107540538: LOW QUALITY PROTEIN: glyceraldehyde-3-phosphate dehydrogenase-like [K00134; EC 1.2.1.12]
GAPDH (107544089): glyceraldehyde-3-phosphate dehydrogenase [K00134; EC 1.2.1.12]
PDHA1 (107526802): pyruvate dehydrogenase E1 component subunit alpha, somatic form, mitochondrial [K00161; EC 1.2.4.1]
PDHA2 (107532023): pyruvate dehydrogenase E1 component subunit alpha, testis-specific form, mitochondrial [K00161; EC 1.2.4.1]
PDHB (107531476): pyruvate dehydrogenase E1 component subunit beta, mitochondrial [K00162; EC 1.2.4.1]
HMOX1 (107545379): heme oxygenase 1 [K00510; EC 1.14.14.18]
HK3 (107525054): hexokinase-3 [K00844; EC 2.7.1.1]
HK1 (107526031): hexokinase-1 [K00844; EC 2.7.1.1]
HKDC1 (107526078): putative hexokinase HKDC1 [K00844; EC 2.7.1.1]
HK2 (107529247): hexokinase-2 [K00844; EC 2.7.1.1]
PFKM (107528225): ATP-dependent 6-phosphofructokinase, muscle type [K00850; EC 2.7.1.11]
PFKL (107537479): ATP-dependent 6-phosphofructokinase, liver type [K00850; EC 2.7.1.11]
PFKP (107538240): ATP-dependent 6-phosphofructokinase, platelet type [K00850; EC 2.7.1.11]
PIK3CB (107532628): phosphatidylinositol 4,5-bisphosphate 3-kinase catalytic subunit beta isoform isoform X1 [K00922; EC 2.7.1.153]
PIK3CD (107538463): phosphatidylinositol 4,5-bisphosphate 3-kinase catalytic subunit delta isoform [K00922; EC 2.7.1.153]
PIK3CA (107541106): phosphatidylinositol 4,5-bisphosphate 3-kinase catalytic subunit alpha isoform [K00922; EC 2.7.1.153]
PGK1 (107532767): phosphoglycerate kinase 1 isoform X1 [K00927; EC 2.7.2.3]
PGK2 (107536865): phosphoglycerate kinase 2 [K00927; EC 2.7.2.3]
PFKFB3 (107542452): 6-phosphofructo-2-kinase/fructose-2, 6-bisphosphatase 3 [K01103; EC 2.7.1.105, 3.1.3.46]
PLCG1 (107542131): 1-phosphatidylinositol 4,5-bisphosphate phosphodiesterase gamma-1 [K01116; EC 3.1.4.11]
ALDOC (107528778): fructose-bisphosphate aldolase C [K01623; EC 4.1.2.13]
ALDOA (107541506): fructose-bisphosphate aldolase A isoform X1 [K01623; EC 4.1.2.13]
ALDOB (107546603): fructose-bisphosphate aldolase B [K01623; EC 4.1.2.13]
ENO3 (107528015): beta-enolase isoform X1 [K01689; EC 4.2.1.11]
ENO1 (107538430): alpha-enolase [K01689; EC 4.2.1.11]
ENO2 (107544063): gamma-enolase isoform X1 [K01689; EC 4.2.1.11]
BCL2 (107545431): apoptosis regulator Bcl-2 [K02161]
NFKB1 (107545508): nuclear factor NF-kappa-B p105 subunit isoform X1 [K02580]
PIK3R3 (107526728): phosphatidylinositol 3-kinase regulatory subunit gamma [K02649]
PIK3R1 (107529317): phosphatidylinositol 3-kinase regulatory subunit alpha isoform X1 [K02649]
PIK3R2 (107535325): phosphatidylinositol 3-kinase regulatory subunit beta [K02649]
PRKCA (107538300): protein kinase C alpha type [K02677; EC 2.7.11.13]
RPS6 (107531442): small subunit ribosomal protein S6e [K02991]
LTBR (107543972): LOW QUALITY PROTEIN: tumor necrosis factor receptor superfamily member 3 [K03159]
EIF4E1B (107525035): translation initiation factor 4E [K03259]
EIF4E2 (107530753): translation initiation factor 4E [K03259]
EIF4E (107535672): translation initiation factor 4E [K03259]
RBX1 (107531277): E3 ubiquitin-protein ligase RBX1 [K03868; EC 2.3.2.32]
CUL2 (107525068): cullin-2 [K03870]
VHL (107534686): von Hippel-Lindau disease tumor suppressor [K03871]
ELOC (107539552): transcription elongation factor B polypeptide 1 [K03872]
ELOB (107535817): transcription elongation factor B polypeptide 2 [K03873]
SERPINE1 (107526505): plasminogen activator inhibitor 1 [K03982]
EGF (107534373): pro-epidermal growth factor [K04357]
EGFR (107525996): epidermal growth factor receptor isoform X1 [K04361; EC 2.7.10.1]
MAP2K1 (107533801): dual specificity mitogen-activated protein kinase kinase 1 [K04368; EC 2.7.12.2]
MAP2K2 (107525695): dual specificity mitogen-activated protein kinase kinase 2 [K04369; EC 2.7.12.2]
MAPK1 (107530451): mitogen-activated protein kinase 1 [K04371; EC 2.7.11.24]
MAPK3 (107541504): LOW QUALITY PROTEIN: mitogen-activated protein kinase 3 [K04371; EC 2.7.11.24]
MKNK1 (107526738): MAP kinase-interacting serine/threonine-protein kinase 1 isoform X1 [K04372; EC 2.7.11.1]
MKNK2 (107534595): MAP kinase-interacting serine/threonine-protein kinase 2 isoform X1 [K04372; EC 2.7.11.1]
AKT3 (107528331): RAC-gamma serine/threonine-protein kinase isoform X1 [K04456; EC 2.7.11.1]
AKT2 (107534199): RAC-beta serine/threonine-protein kinase isoform X1 [K04456; EC 2.7.11.1]
AKT1 (107542383): RAC-alpha serine/threonine-protein kinase [K04456; EC 2.7.11.1]
EP300 (107531280): histone acetyltransferase p300 [K04498; EC 2.3.1.48]
CREBBP (107535781): CREB-binding protein isoform X1 [K04498; EC 2.3.1.48]
CAMK2D (107527851): calcium/calmodulin-dependent protein kinase type II subunit delta isoform X1 [K04515; EC 2.7.11.17]
CAMK2A (107535228): calcium/calmodulin-dependent protein kinase type II subunit alpha isoform X1 [K04515; EC 2.7.11.17]
CAMK2B (107542053): calcium/calmodulin-dependent protein kinase type II subunit beta [K04515; EC 2.7.11.17]
CAMK2G (107545830): calcium/calmodulin-dependent protein kinase type II subunit gamma isoform X1 [K04515; EC 2.7.11.17]
INSR (107540632): insulin receptor [K04527; EC 2.7.10.1]
IFNG (107527227): interferon gamma [K04687]
RPS6KB1 (107530082): ribosomal protein S6 kinase beta-1 isoform X1 [K04688; EC 2.7.11.1]
RPS6KB2 (107537414): ribosomal protein S6 kinase beta-2 isoform X1 [K04688; EC 2.7.11.1]
STAT3 (107528938): signal transducer and activator of transcription 3 isoform X1 [K04692]
RELA (107533544): transcription factor p65 [K04735]
IL6R (107543721): interleukin-6 receptor subunit alpha [K05055]
ERBB2 (107529006): receptor tyrosine-protein kinase erbB-2 [K05083; EC 2.7.10.1]
IGF1R (107527774): insulin-like growth factor 1 receptor isoform X1 [K05087; EC 2.7.10.1]
FLT1 (107534361): vascular endothelial growth factor receptor 1 [K05096; EC 2.7.10.1]
TEK (107543094): angiopoietin-1 receptor [K05121; EC 2.7.10.1]
IFNGR1 (107530983): interferon gamma receptor 1 [K05132]
IFNGR2 (107537453): interferon gamma receptor 2 [K05133]
IL6 (107540295): interleukin-6 [K05405]
EPO (107540896): erythropoietin isoform X1 [K05437]
VEGFA (107536886): vascular endothelial growth factor A isoform X1 [K05448]
IGF1 (107545147): insulin-like growth factor I isoform X1 [K05459]
ANGPT1 (107546022): angiopoietin-1 isoform X1 [K05465]
ANGPT2 (107541961): angiopoietin-2 [K05466]
ANGPT4 (107527767): angiopoietin-4 [K05467]
PLCG2 (107524904): 1-phosphatidylinositol 4,5-bisphosphate phosphodiesterase gamma-2 [K05859; EC 3.1.4.11]
TFRC (107527264): transferrin receptor protein 1 [K06503]
CDKN1B (107525363): cyclin-dependent kinase inhibitor 1B [K06624]
CDKN1A (107545578): cyclin-dependent kinase inhibitor 1 [K06625]
MTOR (107540994): serine/threonine-protein kinase mTOR [K07203; EC 2.7.11.1]
EIF4EBP1 (107535229): eukaryotic translation initiation factor 4E-binding protein 1 [K07205]
SLC2A1 (107544367): solute carrier family 2, facilitated glucose transporter member 1 [K07299]
HIF1A (107525927): hypoxia-inducible factor 1-alpha [K08268]
EPAS1 (107540254): endothelial PAS domain-containing protein 1 [K09095]
ARNT (107539126): aryl hydrocarbon receptor nuclear translocator isoform X1 [K09097]
EGLN1 (107524237): egl nine homolog 1 [K09592; EC 1.14.11.29]
EGLN2 (107534212): egl nine homolog 2 [K09592; EC 1.14.11.29]
EGLN3 (107534404): egl nine homolog 3 [K09592; EC 1.14.11.29]
TLR4 (107537636): toll-like receptor 4 [K10160]
PDK1 (107531030): pyruvate dehydrogenase (acetyl-transferring) kinase isozyme 1, mitochondrial [K12077; EC 2.7.11.2]
NPPA (107531532): natriuretic peptides A [K12334]
NOS2 (107533063): nitric oxide synthase, inducible [K13241; EC 1.14.13.39]
NOS3 (107524933): nitric oxide synthase, endothelial [K13242; EC 1.14.13.39]
107546066: inhibitor of carbonic anhydrase-like [K14736]
107546068: serotransferrin-like [K14736]
EDN1 (107530403): endothelin-1 [K16366]
TIMP1 (107541409): metalloproteinase inhibitor 1 [K16451]
PRKCB (107544745): protein kinase C beta type [K19662; EC 2.7.11.13]
PRKCG (107540426): protein kinase C gamma type [K19663; EC 2.7.11.13]
CYBB (107540071): cytochrome b-245 heavy chain [K21421; EC 1.-.-.-]

Name of this pathway: HIF-1 signaling pathway - Miniopterus natalensis (Natal long-fingered bat)
KEGG pathway mna04066
Class: Environmental Information Processing > Signal transduction

Hypoxia-inducible factor 1 (HIF-1) is a transcription factor that functions as a master regulator of oxygen homeostasis. It consists of two subunits: an inducibly-expressed HIF-1alpha subunit and a constitutively-expressed HIF-1beta subunit. Under normoxia, HIF-1 alpha undergoes hydroxylation at specific prolyl residues which leads to an immediate ubiquitination and subsequent proteasomal degradation of the subunit. In contrast, under hypoxia, HIF-1 alpha subunit becomes stable and interacts with coactivators such as p300/CBP to modulate its transcriptional activity. Eventually, HIF-1 acts as a master regulator of numerous hypoxia-inducible genes under hypoxic conditions. The target genes of HIF-1 encode proteins that increase O2 delivery and mediate adaptive responses to O2 deprivation. Despite its name, HIF-1 is induced not only in response to reduced oxygen availability but also by other stimulants, such as nitric oxide, or various growth factors.
